RNA biosynthesis > RNA polymerase II-dependent transcription > transcription co-activation > MEDIATOR complex > tail module > component MED16
Pisum sativum, MapMan bin assignment (PLAZA 5.0)

Identifier: 15.3.4.4.3.6
Parent bin: RNA biosynthesis > RNA polymerase II-dependent transcription > transcription co-activation > MEDIATOR complex > tail module

Genes assigned to this bin (2):
- Psat1g206120
- Psat7g112840
